Inorganic Ion Transport and Metabolism in Roseovarius lutimaris DSM 28463
Subsystem of EMBL GEMs Roseovarius lutimaris DSM 28463, a genome-scale metabolic model of Roseovarius lutimaris DSM 28463. It holds 38 reactions and 35 genes.
The model file names no subsystems; reactions are grouped by the subsystem or pathway that their identifiers have in BiGG, VMH, KEGG or MetaCyc, so a group may be only a fragment of its pathway.

- Arsenate + 2 Reduced glutathione -> Arsenite + Oxidized glutathione + H2O in the cytosol. Arsenate reductase (EC 1.20.4.1), encoded by WP_092838657.1.
- Calcium [cytosol] + Sodium [periplasm] <-> Sodium [cytosol] + Calcium [periplasm]. Calcium / sodium antiporter (1:1), encoded by WP_092840777.1.
- H+ [cytosol] + 2 Chloride [periplasm] -> 2 Chloride [cytosol] + H+ [periplasm]. Chloride transport out via proton antiport (2:1) (periplasm), no gene assigned.
- 4 Cu+ + 4 H+ + O2 -> 4 Cu2+ + 2 H2O in the periplasm. Cuprous Oxidase (Cu+1) (EC 1.16.3), encoded by WP_092839084.1 or WP_092839427.1 or WP_092840882.1.
- Cu2+ [periplasm] -> Cu2+ [cytosol]. Copper transport in via permease (no H+), encoded by WP_092835830.1.
- ATP [cytosol] + Cu2+ [cytosol] + H2O [cytosol] -> ADP [cytosol] + H+ [cytosol] + Phosphate [cytosol] + Cu2+ [periplasm]. Copper (Cu+2) ABC transporter (periplasm) (EC 3.6.3.4), encoded by WP_092836016.1.
- Butanesulfonate + Reduced FMN + O2 -> Butanal + FMN + H+ + H2O + Sulfite in the cytosol. FMNH2-dependent monooxygenase (butanesulfonate) (EC 1.14.14.5), no gene assigned.
- ATP [cytosol] + H2O [cytosol] + Fe-enterobactin [periplasm] -> ADP [cytosol] + Fe-enterobactin [cytosol] + H+ [cytosol] + Phosphate [cytosol]. Fe-enterobactin transport via ABC system (periplasm) (EC 3.6.3.34), no gene assigned.
- 2 Fe-enterobactin + Reduced FMN -> 2 Enterochelin + 2 Fe2+ + FMN + 2 H+ in the cytosol. Fe-enterobactin reduction (Fe(III)-unloading), no gene assigned.
- Fe2+ [cytosol] + H+ [periplasm] -> H+ [cytosol] + Fe2+ [periplasm]. Iron (Fe+2) transport out via proton antiport (periplasm), encoded by WP_092841133.1.
- ATP [cytosol] + H2O [cytosol] + Fe2+ [periplasm] -> ADP [cytosol] + Fe2+ [cytosol] + H+ [cytosol] + Phosphate [cytosol]. Iron (II) transport via ABC system (periplasm), encoded by WP_092833562.1 or WP_092842206.1.
- Fe2+ [periplasm] -> Fe2+ [cytosol]. Iron (+2) transport in via permease (no H+), encoded by WP_092835830.1.
- 4 Fe2+ + 4 H+ + O2 -> 4 Fe3+ + 2 H2O in the periplasm. Ferroxidase (EC 1.16.3.1), encoded by WP_092839084.1 or WP_092839427.1 or WP_092840882.1.
- ATP [cytosol] + H2O [cytosol] + Fe3+ [periplasm] -> ADP [cytosol] + Fe3+ [cytosol] + H+ [cytosol] + Phosphate [cytosol]. Iron (III) transport via ABC system (periplasm to cytoplasm) (EC 3.6.3.30), encoded by WP_092835699.1 and WP_092835834.1 and WP_092839525.1.
- Enterochelin [periplasm] + H+ [periplasm] -> H+ [cytosol] + Enterochelin [extracellular space]. Enterochelin transport (secretion periplasm), encoded by WP_092839387.1.
- ATP [cytosol] + H2O [cytosol] + Molybdate [periplasm] -> ADP [cytosol] + H+ [cytosol] + Molybdate [cytosol] + Phosphate [cytosol]. Molybdate transport via ABC system (periplasm) (EC 3.6.3.29), encoded by WP_092839528.1 and WP_092840112.1 and WP_092840119.1.
- Sodium [cytosol] + 2 H+ [periplasm] -> 2 H+ [cytosol] + Sodium [periplasm]. Sodium proton antiporter (H:NA is 2) (periplasm), encoded by WP_092838955.1.
- Sodium [cytosol] + H+ [periplasm] -> H+ [cytosol] + Sodium [periplasm]. Sodium transport out via proton antiport (cytoplasm to periplasm), encoded by WP_092835902.1 or WP_092838183.1 or WP_092841075.1.
- Ammonium [periplasm] <-> Ammonium [cytosol]. Ammonia reversible transport (periplasm), spontaneous (no gene).
- Nickel [cytosol] + H+ [periplasm] -> H+ [cytosol] + Nickel [periplasm]. Nickle (Ni+2) transport out via proton antiport (periplasm), encoded by WP_092836077.1 or WP_092841133.1.
- O2 [periplasm] <-> O2 [cytosol]. O2 transport via diffusion (periplasm), spontaneous (no gene).
- ATP [cytosol] + H2O [cytosol] + Salmochelin-S4-Fe-III [periplasm] -> ADP [cytosol] + H+ [cytosol] + Phosphate [cytosol] + Salmochelin-S4-Fe-III [cytosol]. Salmochelin S4 Fe III transport via ABC system periplasm, no gene assigned.
- Reduced FMN + 2 Salmochelin-S4-Fe-III -> 2 Fe2+ + FMN + 2 H+ + 2 Salmochelin-S4 in the cytosol. Salmochelin S4 Fe III reduction Fe III unloading, no gene assigned.
- H+ [periplasm] + Salmochelin-S4 [periplasm] -> H+ [cytosol] + Salmochelin-S4 [extracellular space]. Salmochelin S4 transport secretion periplasm, no gene assigned.
- H+ [periplasm] + Sulfate [periplasm] -> H+ [cytosol] + Sulfate [cytosol]. Sulfate transport in via proton symport (periplasm to cytoplasm), encoded by WP_092836729.1.
- ATP [cytosol] + H2O [cytosol] + Sulfate [periplasm] -> ADP [cytosol] + H+ [cytosol] + Phosphate [cytosol] + Sulfate [cytosol]. Sulfate transport via ABC system (periplasm) (EC 3.6.3.25), encoded by WP_092839528.1 and WP_092840112.1 and WP_092840119.1.
- Cadmium [cytosol] + H+ [periplasm] -> H+ [cytosol] + Cadmium [periplasm]. Cadmium (Cd+2) transport out via proton antiport (periplasm), encoded by WP_092836077.1 or WP_092841133.1.
- Cadmium [periplasm] -> Cadmium [cytosol]. Cadmium (+2) transport in via permease (no H+), encoded by WP_092835830.1.
- Co2+ [cytosol] + H+ [periplasm] -> H+ [cytosol] + Co2+ [periplasm]. Cobalt (Co+2) transport out via proton antiport (periplasm), encoded by WP_092836077.1 or WP_092841133.1.
- Co2+ [periplasm] -> Co2+ [cytosol]. Cobalt transport in via permease (no H+), encoded by WP_092835830.1.
- H+ [periplasm] + Potassium [periplasm] -> H+ [cytosol] + Potassium [cytosol]. Potassium transport in via proton symport (periplasm), encoded by WP_092833566.1 or WP_092837216.1 or (WP_092833566.1 and WP_092839182.1).
- Potassium [cytosol] + H+ [periplasm] -> H+ [cytosol] + Potassium [periplasm]. Potassium transport out via proton antiport (periplasm), encoded by WP_092835818.1 or WP_092835902.1 or WP_092842493.1.
- Mn2+ [cytosol] + H+ [periplasm] -> H+ [cytosol] + Mn2+ [periplasm]. Manganese (Mn+2) transport out via proton antiport (periplasm), encoded by WP_092836077.1 or WP_092841133.1.
- Mn2+ [periplasm] -> Mn2+ [cytosol]. Manganese transport in via permease (no H+), encoded by WP_092835830.1.
- ATP [cytosol] + H2O [cytosol] + Mn2+ [periplasm] -> ADP [cytosol] + H+ [cytosol] + Mn2+ [cytosol] + Phosphate [cytosol]. Manganese Mn2 transport via ABC system periplasm (EC 3.6.3.35), encoded by WP_092833197.1 and WP_092833199.1 and WP_092833201.1 and WP_092833203.1.
- Zinc [cytosol] + H+ [periplasm] -> H+ [cytosol] + Zinc [periplasm]. Zinc (Zn+2) transport out via proton antiport (periplasm), encoded by WP_092836077.1 or WP_092841133.1.
- Zinc [periplasm] -> Zinc [cytosol]. Zinc transport in via permease (no H+), encoded by WP_092835830.1.
- ATP [cytosol] + H2O [cytosol] + Zinc [periplasm] -> ADP [cytosol] + H+ [cytosol] + Phosphate [cytosol] + Zinc [cytosol]. Zinc (Zn+2) transport via ABC system (periplasm) (EC 3.6.3.5), encoded by WP_092839664.1 and WP_092839670.1 and WP_092839673.1.

Genes: WP_092838657.1, WP_092840777.1, WP_092836077.1, WP_092841133.1, WP_092835830.1, WP_092839084.1, WP_092839427.1, WP_092840882.1, WP_092836016.1, WP_092833562.1, WP_092842206.1, WP_092835699.1, WP_092835834.1, WP_092839525.1, WP_092839387.1, WP_092833566.1, WP_092837216.1, WP_092839182.1, WP_092835818.1, WP_092835902.1, WP_092842493.1, WP_092833197.1, WP_092833199.1, WP_092833201.1, WP_092833203.1, WP_092839528.1, WP_092840112.1, WP_092840119.1, WP_092838955.1, WP_092838183.1, WP_092841075.1, WP_092836729.1, WP_092839664.1, WP_092839670.1, WP_092839673.1